AGORA2 Solobacterium moorei DSM 22971: Thiamine metabolism
Organism: Solobacterium moorei DSM 22971
3 reactions and 4 genes.

reaction | equation | compartment | EC | gene rule | PMID
thiazole phosphate synthesis | ATP + L-cysteine + 1-deoxy-D-xylulose 5-phosphate + L-tyrosine → 4-Hydroxy-benzyl alcohol + 4-Methyl-5-(2-phosphoethyl)-thiazole + L-alanine + AMP + CO2 + H2O + H+ + Diphosphate | cytosol | - | unknown genes and g.207281.CDS.1248 and g.207281.CDS.1412 and unknown genes | -
Thiamin Pyrophosphokinase (Ec 2.7.6.2) | ATP + Thiamin → AMP + H+ + Thiamine diphosphate | cytosol | 2.7.6.2 | g.207281.CDS.311 | -
thiaminase | H2O + Thiamin → 4-Amino-5-hydroxymethyl-2-methylpyrimidine + 4-Methyl-5-(2-hydroxyethyl)-thiazole + H+ | cytosol | 3.5.99.2 | g.207281.CDS.1589 | -

Genes: g.207281.CDS.1248, g.207281.CDS.1412, g.207281.CDS.311, g.207281.CDS.1589